Cell wall organisation > pectin > rhamnogalacturonan II > biosynthesis > 2-keto-3-deoxymanno-octulosonic acid (KDO) biosynthesis > KDO-8-phosphate synthase
Eucalyptus grandis, MapMan bin assignment (PLAZA 5.0)

Identifier: 21.3.3.1.2.2
Parent bin: Cell wall organisation > pectin > rhamnogalacturonan II > biosynthesis > 2-keto-3-deoxymanno-octulosonic acid (KDO) biosynthesis

Genes assigned to this bin (1):
- LOC104425179 (2-dehydro-3-deoxyphosphooctonate aldolase 1)
